Glycine, serine and threonine metabolism - Euzebya pacifica
KEGG pathway euz00260
Organism: Euzebya pacifica (Prokaryotes > Bacteria > Actinomycetota > Euzebya)
Derived from the reference map by orthology, which does not show that the pathway is active here.
Class: Metabolism > Amino acid metabolism

[Threonine biosynthesis, aspartate => homoserine => threonine (module M00018, complete in this genome)]
1. L-Aspartate => 4-Phospho-L-aspartate. ATP + L-Aspartate <=> ADP + 4-Phospho-L-aspartate (R00480, EC 2.7.2.4). Catalysed by aspartate kinase: DVS28_a0618.
2. 4-Phospho-L-aspartate => L-Aspartate 4-semialdehyde. L-Aspartate 4-semialdehyde + Orthophosphate + NADP+ <=> 4-Phospho-L-aspartate + NADPH + H+ (R02291, EC 1.2.1.11). Catalysed by aspartate-semialdehyde dehydrogenase: DVS28_a0619.
3. L-Aspartate 4-semialdehyde <=> L-Homoserine. L-Homoserine + NAD+ <=> L-Aspartate 4-semialdehyde + NADH + H+ (R01773, EC 1.1.1.3). Catalysed by homoserine dehydrogenase: DVS28_a3782. Alternatively: L-Homoserine + NADP+ <=> L-Aspartate 4-semialdehyde + NADPH + H+ (R01775, EC 1.1.1.3). Catalysed by homoserine dehydrogenase: DVS28_a3782.
4. L-Homoserine => O-Phospho-L-homoserine. ATP + L-Homoserine <=> ADP + O-Phospho-L-homoserine (R01771, EC 2.7.1.39). Catalysed by homoserine kinase: DVS28_a3781.
5. O-Phospho-L-homoserine => L-Threonine. O-Phospho-L-homoserine + H2O <=> L-Threonine + Orthophosphate (R01466, EC 4.2.3.1). Catalysed by threonine synthase: DVS28_a2694, DVS28_a3544, DVS28_a3813, DVS28_a4332.

[Serine biosynthesis, glycerate-3P => serine (module M00020, complete in this genome)]
1. 3-Phospho-D-glycerate <=> 3-Phosphonooxypyruvate. 3-Phospho-D-glycerate + NAD+ <=> 3-Phosphonooxypyruvate + NADH + H+ (R01513, EC 1.1.1.95). Catalysed by D-3-phosphoglycerate dehydrogenase / 2-oxoglutarate reductase: DVS28_a3633.
2. 3-Phosphonooxypyruvate <=> O-Phospho-L-serine. O-Phospho-L-serine + 2-Oxoglutarate <=> 3-Phosphonooxypyruvate + L-Glutamate (R04173, EC 2.6.1.52). Catalysed by phosphoserine aminotransferase: DVS28_a2965.
3. O-Phospho-L-serine => L-Serine. O-Phospho-L-serine + H2O <=> L-Serine + Orthophosphate (R00582, EC 3.1.3.3). Catalysed by phosphoserine phosphatase: DVS28_a2211.

[Glycine cleavage system (module M00621, complete in this genome)]
1. Glycine + Lipoylprotein <=> [Protein]-S8-aminomethyldihydrolipoyllysine + CO2 (R03425, EC 1.4.4.2). Catalysed by glycine cleavage system P protein (glycine dehydrogenase): DVS28_a3023.
2. [Protein]-S8-aminomethyldihydrolipoyllysine + Tetrahydrofolate <=> Dihydrolipoylprotein + 5,10-Methylenetetrahydrofolate + Ammonia (R04125, EC 2.1.2.10). Catalysed by glycine cleavage system T protein (aminomethyltransferase): DVS28_a2274.
3. Dihydrolipoylprotein => Lipoylprotein. Dihydrolipoylprotein + NAD+ <=> Lipoylprotein + NADH + H+ (R03815, EC 1.8.1.4). Catalysed by dihydrolipoyl dehydrogenase: DVS28_a2273, DVS28_a3600.
4. From the substrate of step 2: Glycine + Tetrahydrofolate => Ammonia + 5,10-Methylenetetrahydrofolate. Glycine + Tetrahydrofolate + NAD+ <=> 5,10-Methylenetetrahydrofolate + Ammonia + CO2 + NADH + H+ (R01221, EC 1.4.1.27). Catalysed by glycine cleavage system P protein (glycine dehydrogenase): DVS28_a3023; dihydrolipoyl dehydrogenase: DVS28_a2273, DVS28_a3600; glycine cleavage system T protein (aminomethyltransferase): DVS28_a2274.

[Betaine degradation, bacteria, betaine => pyruvate (module M00975, partly present)]
1. Betaine => N,N-Dimethylglycine. Reaction R13016. No gene is listed for this step.
2. N,N-Dimethylglycine => Sarcosine. Reaction R01564 or R01565 or R13028. No gene is listed for this step.
3. Sarcosine => Glycine. Sarcosine + H2O + Oxygen <=> Glycine + Formaldehyde + Hydrogen peroxide (R00610, EC 1.5.3.1). Catalysed by sarcosine oxidase: DVS28_a4329.
4. Glycine <=> L-Serine. 5,10-Methylenetetrahydrofolate + Glycine + H2O <=> Tetrahydrofolate + L-Serine (R00945, EC 2.1.2.1). Catalysed by glycine hydroxymethyltransferase: DVS28_a0624, DVS28_a3767.
5. L-Serine => Pyruvate. L-Serine <=> Pyruvate + Ammonia (R00220, EC 4.3.1.17, 4.3.1.19). Catalysed by L-serine dehydratase: DVS28_a4928; threonine dehydratase: DVS28_a3012, DVS28_a3925, DVS28_a4737.

[Further reactions]
L-Serine + L-Homocysteine => L-Cystathionine. L-Serine + L-Homocysteine <=> L-Cystathionine + H2O (R01290, EC 4.2.1.22). Catalysed by cystathionine beta-synthase: DVS28_a1563.
L-Threonine <=> Glycine. L-Threonine <=> Glycine + Acetaldehyde (R00751, EC 4.1.2.48). Catalysed by threonine aldolase: DVS28_a2798.
Aminoacetone => Methylglyoxal. Aminoacetone + H2O + Oxygen <=> Methylglyoxal + Ammonia + Hydrogen peroxide (R02529, EC 1.4.3.4). Catalysed by monoamine oxidase: DVS28_a5039.
Glycine <=> Glyoxylate. Glycine + 2-Oxoglutarate <=> Glyoxylate + L-Glutamate (R00372, EC 2.6.1.44). Catalysed by alanine-glyoxylate transaminase / serine-glyoxylate transaminase / serine-pyruvate transaminase: DVS28_a3969.
Glycine <=> L-Allothreonine. L-Allothreonine <=> Glycine + Acetaldehyde (R06171, EC 4.1.2.48). Catalysed by threonine aldolase: DVS28_a2798.
L-Allothreonine => L-2-Amino-3-oxobutanoic acid. L-Allothreonine + NADP+ <=> L-2-Amino-3-oxobutanoic acid + NADPH + H+ (R10851, EC 1.1.1.381). Catalysed by 3-hydroxy acid dehydrogenase / malonic semialdehyde reductase: DVS28_a2830.
L-Threonine => 2-Oxobutanoate. L-Threonine <=> 2-Oxobutanoate + Ammonia (R00996, EC 4.3.1.19). Catalysed by threonine dehydratase: DVS28_a3012, DVS28_a3925, DVS28_a4737.
L-Serine <=> Hydroxypyruvate. L-Serine + Pyruvate <=> Hydroxypyruvate + L-Alanine (R00585, EC 2.6.1.51). Catalysed by alanine-glyoxylate transaminase / serine-glyoxylate transaminase / serine-pyruvate transaminase: DVS28_a3969.
L-Serine <=> Glycine. L-Serine + Glyoxylate <=> Hydroxypyruvate + Glycine (R00588, EC 2.6.1.45). Catalysed by alanine-glyoxylate transaminase / serine-glyoxylate transaminase / serine-pyruvate transaminase: DVS28_a3969.
L-Serine => L-Cysteine. L-Serine + Hydrogen sulfide <=> L-Cysteine + H2O (R00891, EC 4.2.1.22). Catalysed by cystathionine beta-synthase: DVS28_a1563.
L-Serine => L-Tryptophan. L-Serine + Indoleglycerol phosphate <=> L-Tryptophan + D-Glyceraldehyde 3-phosphate + H2O (R02722, EC 4.2.1.20). Catalysed by tryptophan synthase alpha chain: DVS28_a2852; tryptophan synthase beta chain: DVS28_a2853; tryptophan synthase beta chain: DVS28_a3564.
D-Glycerate => 2-Phospho-D-glycerate. D-Glycerate + ATP <=> 2-Phospho-D-glycerate + ADP (R08572, EC 2.7.1.165). Catalysed by glycerate 2-kinase: DVS28_a2279.
2-Phospho-D-glycerate <=> 3-Phospho-D-glycerate (R01518, EC 5.4.2.11, 5.4.2.12). Catalysed by 2,3-bisphosphoglycerate-dependent phosphoglycerate mutase: DVS28_a3010; 2,3-bisphosphoglycerate-dependent phosphoglycerate mutase: DVS28_a1406; 2,3-bisphosphoglycerate-independent phosphoglycerate mutase: DVS28_a2712.

[Modules complete in this genome]
Serine biosynthesis, glycerate-3P => serine (M00020)
Threonine biosynthesis, aspartate => homoserine => threonine (M00018)
Glycine cleavage system (M00621)
